Phospholipid biosynthesis in Oceanicoccus sagamiensis NBRC 107125

Genome GCF_002117105.1 (Gammaproteobacteria); 8 of 8 orthologous groups present.

- PlsB, Glycerol-3-phosphate O-acyltransferase (COG2937; EC 2.3.1.15): BST96_RS10630 (WP_085758685.1, 385 aa)
- PlsC, 1-acyl-sn-glycerol-3-phosphate acyltransferase (COG0204; EC 2.3.1.51): BST96_RS01775 (WP_085757036.1, 307 aa), BST96_RS02320 (WP_085757137.1, 1154 aa), BST96_RS07800 (WP_240554916.1, 241 aa), BST96_RS19355 (WP_085760267.1, 198 aa)
- CdsA, CDP-diglyceride synthetase (COG0575; EC 2.7.7.41): BST96_RS13210 (WP_085759158.1, 277 aa)
- Cls, Phosphatidylserine/phosphatidylglycerophosphate/cardiolipin synthase (COG1502; EC 2.7.8.8): BST96_RS00680 (WP_169713853.1, 366 aa)
- Psd, Phosphatidylserine decarboxylase (COG0688; EC 4.1.1.65): BST96_RS09560 (WP_085758493.1, 283 aa)
- PgsA, Phosphatidylglycerophosphate synthase (COG0558; EC 2.7.8.5): BST96_RS18010 (WP_085760589.1, 186 aa)
- PgpA, Phosphatidylglycerophosphatase A (COG1267; EC 3.1.3.27): BST96_RS09920 (WP_085758558.1, 167 aa)
- PgpB, Membrane-associated phospholipid phosphatase (COG0671; EC 3.1.3.27): BST96_RS11575 (WP_085758860.1, 296 aa)
